Organism: Erigeron canadensis
Source: MapMan bin assignment (PLAZA 5.0)

Core components (8):
ECA236G3576, ECA232G0673, ECA236G5013, ECA236G2577, ECA236G3956, ECA248G2621, ECA248G2234, ECA233G1986

Associated factors (17):
ECA248G0661, ECA248G0082, ECA247G0182, ECA232G0628, ECA234G4804, ECA236G1623, ECA236G0358, ECA234G2745, ECA236G5082, ECA247G0655, ECA248G0912, ECA248G0625, ECA234G0595, ECA234G1678, ECA236G4420, ECA232G2908, ECA247G0708

MapMan bin: Chromatin organisation > post-translational histone modification > PRC1 bifunctional histone ubiquitination and methylation reader complex
Identifier: 12.3.6
Parent bin: Chromatin organisation > post-translational histone modification
Child terms with annotated genes: Chromatin organisation > post-translational histone modification > PRC1 bifunctional histone ubiquitination and methylation reader complex > core components (8); Chromatin organisation > post-translational histone modification > PRC1 bifunctional histone ubiquitination and methylation reader complex > associated factors (17)
